Coenzyme F420 biosynthesis in Streptomyces spongiae

Class: Cofactor biosynthesis. Proteins placed by automatic annotation (unreviewed entries).

Member: 2-phospho-L-lactate transferase (EC 2.7.8.28). Genes: fbiA (FNH08_35530, A0A5N8XS92)
  enolpyruvoyl-2-diphospho-5'-guanosine + 7,8-didemethyl-8-hydroxy-5-deazariboflavin = dehydro coenzyme F420-0 + GMP + H(+) [RHEA:27510]
Member: phosphoenolpyruvate guanylyltransferase (EC 2.7.7.105). Genes: cofC (FNH08_27490, A0A5N8XNN9)
  phosphoenolpyruvate + GTP + H(+) = enolpyruvoyl-2-diphospho-5'-guanosine + diphosphate [RHEA:30519]
